A KEGG organism pathway
Organism: Geobacillus lituanicus (Prokaryotes > Bacteria > Bacilli > Geobacillus)
The steps and any description are KEGG's general ones. This genome's genes are matched to them by orthology.

Genes
GLN3_10830: DNA-directed RNA polymerase subunit beta [K03043; EC 2.7.7.6]
GLN3_10835: DNA-directed RNA polymerase subunit beta' [K03046; EC 2.7.7.6]
GLN3_11005: DNA-directed RNA polymerase subunit alpha [K03040; EC 2.7.7.6]
GLN3_16115: DNA-directed RNA polymerase subunit omega [K03060; EC 2.7.7.6]
GLN3_09670: DNA-directed RNA polymerase subunit delta [K03048]

Name of this pathway: RNA polymerase - Geobacillus lituanicus
KEGG pathway gli03020
Class: Genetic Information Processing > Transcription
